Organism: Allium sativum
Source: MapMan bin assignment (PLAZA 5.0)

Genes assigned to this bin (1):
- Asa2G04728

MapMan bin: Photosynthesis > photophosphorylation > chlororespiration > NADH dehydrogenase-like (NDH) complex > electron donor-binding subcomplex E > component NdhV
Identifier: 1.1.8.1.5.4
Parent bin: Photosynthesis > photophosphorylation > chlororespiration > NADH dehydrogenase-like (NDH) complex > electron donor-binding subcomplex E
